A KEGG organism pathway
Organism: Paenibacillus albicereus (Prokaryotes > Bacteria > Bacilli > Paenibacillus)
Projected from a reference pathway through KEGG orthologs, so not all of it need apply to this organism.

Reaction sequence 1:
(1) D-Fructose 6-phosphate => D-Glucosamine 6-phosphate. L-Glutamine + D-Fructose 6-phosphate <=> L-Glutamate + D-Glucosamine 6-phosphate (R00768, EC 2.6.1.16). Catalysed by glutamine---fructose-6-phosphate transaminase (isomerizing): glmS (HGI30_03385).
(2) D-Glucosamine 6-phosphate <=> alpha-D-Glucosamine 1-phosphate. alpha-D-Glucosamine 1-phosphate <=> D-Glucosamine 6-phosphate (R02060, EC 5.4.2.10). Catalysed by phosphoglucosamine mutase: HGI30_03375.
(3) alpha-D-Glucosamine 1-phosphate => N-Acetyl-alpha-D-glucosamine 1-phosphate. Acetyl-CoA + alpha-D-Glucosamine 1-phosphate <=> CoA + N-Acetyl-alpha-D-glucosamine 1-phosphate (R05332, EC 2.3.1.157). Catalysed by bifunctional UDP-N-acetylglucosamine pyrophosphorylase / glucosamine-1-phosphate N-acetyltransferase: glmU (HGI30_00190).
(4) N-Acetyl-alpha-D-glucosamine 1-phosphate => UDP-N-acetyl-alpha-D-glucosamine. UTP + N-Acetyl-alpha-D-glucosamine 1-phosphate <=> Diphosphate + UDP-N-acetyl-alpha-D-glucosamine (R00416, EC 2.7.7.23). Catalysed by bifunctional UDP-N-acetylglucosamine pyrophosphorylase / glucosamine-1-phosphate N-acetyltransferase: glmU.
(5) UDP-N-acetyl-alpha-D-glucosamine => UDP-N-acetyl-3-(1-carboxyvinyl)-D-glucosamine. Phosphoenolpyruvate + UDP-N-acetyl-alpha-D-glucosamine <=> UDP-N-acetyl-3-(1-carboxyvinyl)-D-glucosamine + Orthophosphate (R00660, EC 2.5.1.7). Catalysed by UDP-N-acetylglucosamine 1-carboxyvinyltransferase: HGI30_01230, murA (HGI30_13625), murA (HGI30_21325).
(6) UDP-N-acetyl-3-(1-carboxyvinyl)-D-glucosamine => UDP-N-acetylmuramate. UDP-N-acetylmuramate + NAD+ <=> UDP-N-acetyl-3-(1-carboxyvinyl)-D-glucosamine + NADH + H+ (R03191, EC 1.3.1.98). Catalysed by UDP-N-acetylmuramate dehydrogenase: murB (HGI30_13630). Alternatively: UDP-N-acetylmuramate + NADP+ <=> UDP-N-acetyl-3-(1-carboxyvinyl)-D-glucosamine + NADPH + H+ (R03192, EC 1.3.1.98). Catalysed by UDP-N-acetylmuramate dehydrogenase: murB.

Reaction sequence 2:
(1) alpha-D-Glucose => alpha-D-Glucose 6-phosphate. ATP + alpha-D-Glucose <=> ADP + alpha-D-Glucose 6-phosphate (R01786, EC 2.7.1.2). Catalysed by glucokinase: HGI30_01425, HGI30_03940, HGI30_19575.
(2) alpha-D-Glucose 6-phosphate <=> D-Glucose 1-phosphate. D-Glucose 1-phosphate <=> alpha-D-Glucose 6-phosphate (R00959, EC 5.4.2.2). Catalysed by phosphoglucomutase: HGI30_21250.
(3) D-Glucose 1-phosphate <=> UDP-glucose. UTP + D-Glucose 1-phosphate <=> Diphosphate + UDP-glucose (R00289, EC 2.7.7.9). Catalysed by UTP--glucose-1-phosphate uridylyltransferase: galU (HGI30_05810), galU (HGI30_18375), galU (HGI30_20480).

Reaction sequence 3:
(1) alpha-D-Galactose => alpha-D-Galactose 1-phosphate. ATP + alpha-D-Galactose <=> ADP + alpha-D-Galactose 1-phosphate (R01092, EC 2.7.1.6). Catalysed by galactokinase: HGI30_18620.
(2) alpha-D-Galactose 1-phosphate <=> UDP-alpha-D-galactose. UDP-glucose + alpha-D-Galactose 1-phosphate <=> D-Glucose 1-phosphate + UDP-alpha-D-galactose (R00955, EC 2.7.7.12). Catalysed by UDPglucose--hexose-1-phosphate uridylyltransferase: HGI30_18610.

Reaction sequence 4 (genes listed for only part of it):
(1) D-Fructose 6-phosphate <=> D-Mannose 6-phosphate. D-Mannose 6-phosphate <=> D-Fructose 6-phosphate (R00772, EC 5.3.1.8). Catalysed by mannose-6-phosphate isomerase: HGI30_06845; mannose-1-phosphate guanylyltransferase / mannose-6-phosphate isomerase: HGI30_01600, HGI30_18315, HGI30_22300.
(2) D-Mannose 6-phosphate <=> D-Mannose 1-phosphate. Reaction R01818. No gene is listed for this step.
(3) D-Mannose 1-phosphate <=> GDP-mannose. GTP + D-Mannose 1-phosphate <=> Diphosphate + GDP-mannose (R00885, EC 2.7.7.13). Catalysed by mannose-1-phosphate guanylyltransferase / mannose-6-phosphate isomerase: HGI30_01600, HGI30_18315, HGI30_22300.

Further reactions:
  1,6-Anhydro-N-acetyl-beta-muramate => N-Acetylmuramic acid 6-phosphate. ATP + 1,6-Anhydro-N-acetyl-beta-muramate + H2O <=> ADP + N-Acetylmuramic acid 6-phosphate (R12755, EC 2.7.1.170). Catalysed by anhydro-N-acetylmuramic acid kinase: HGI30_00995.
  UDP-glucose => UDP-glucuronate. UDP-glucose + H2O + 2 NAD+ <=> UDP-glucuronate + 2 NADH + 2 H+ (R00286, EC 1.1.1.22). Catalysed by UDPglucose 6-dehydrogenase: HGI30_18305.
  UDP-glucose <=> UDP-alpha-D-galactose (R00291, EC 5.1.3.2). Catalysed by UDP-glucose 4-epimerase: galE (HGI30_18615).
  D-Glucosamine 6-phosphate => D-Fructose 6-phosphate. D-Glucosamine 6-phosphate + H2O <=> D-Fructose 6-phosphate + Ammonia (R00765, EC 3.5.99.6). Catalysed by glucosamine-6-phosphate deaminase: nagB (HGI30_16350).
  UDP-N-acetyl-alpha-D-glucosamine <=> UDP-N-acetyl-D-mannosamine (R00420, EC 5.1.3.14). Catalysed by UDP-N-acetylglucosamine 2-epimerase (non-hydrolysing): wecB (HGI30_07505), wecB (HGI30_21410).
  Chitin => N-Acetyl-D-glucosamine. Chitin + H2O <=> N-Acetyl-D-glucosamine + Chitin (R01206, EC 3.2.1.14). Catalysed by chitinase: HGI30_02085, HGI30_07555, HGI30_14715, HGI30_19080, HGI30_19085, HGI30_22030.
  N-Acetyl-D-mannosamine 6-phosphate <=> N-Acetyl-D-glucosamine 6-phosphate. N-Acetyl-D-glucosamine 6-phosphate <=> N-Acetyl-D-mannosamine 6-phosphate (R02087, EC 5.1.3.9). Catalysed by N-acylglucosamine-6-phosphate 2-epimerase: HGI30_03930, HGI30_14270, HGI30_19580.
  N-Acetyl-D-glucosamine 6-phosphate => D-Glucosamine 6-phosphate. N-Acetyl-D-glucosamine 6-phosphate + H2O <=> D-Glucosamine 6-phosphate + Acetate (R02059, EC 3.5.1.25). Catalysed by N-acetylglucosamine-6-phosphate deacetylase: nagA (HGI30_16355).
  N-Acetyl-D-glucosamine => N-Acetyl-D-glucosamine 6-phosphate. Protein N(pi)-phospho-L-histidine + N-Acetyl-D-glucosamine <=> Protein histidine + N-Acetyl-D-glucosamine 6-phosphate (R05199, EC 2.7.1.193). Catalysed by sugar PTS system EIIA component: HGI30_21775; N-acetylglucosamine PTS system EIICBA or EIICB component: HGI30_21770.
  D-Glucosamine => D-Glucosamine 6-phosphate. Protein N(pi)-phospho-L-histidine + D-Glucosamine <=> Protein histidine + D-Glucosamine 6-phosphate (R02631, EC 2.7.1.-). Catalysed by D-glucosamine PTS system EIICBA component: HGI30_13155.
  Chitin => Chitobiose. Chitin + H2O <=> Chitobiose + Chitin (R02334, EC 3.2.1.14). Catalysed by chitinase: HGI30_02085, HGI30_07555, HGI30_14715, HGI30_19080, HGI30_19085, HGI30_22030.
  Chitobiose => N-Acetyl-D-glucosamine. Chitobiose + H2O <=> 2 N-Acetyl-D-glucosamine (R00022, EC 3.2.1.52). Catalysed by beta-N-acetylhexosaminidase: nagZ (HGI30_01340), HGI30_07720; hexosaminidase: HGI30_01805.
  N-Acetylmuramic acid 6-phosphate <=> N-Acetyl-D-glucosamine 6-phosphate. (R)-Lactate + N-Acetyl-D-glucosamine 6-phosphate <=> N-Acetylmuramic acid 6-phosphate + H2O (R08555, EC 4.2.1.126). Catalysed by N-acetylmuramic acid 6-phosphate etherase: murQ (HGI30_00955).
  N-Acetylmuramate => N-Acetylmuramic acid 6-phosphate. N-Acetylmuramate + Protein N(pi)-phospho-L-histidine <=> N-Acetylmuramic acid 6-phosphate + Protein histidine (R08559, EC 2.7.1.192). Catalysed by sugar PTS system EIIA component: HGI30_21775.
  alpha-D-Glucose 6-phosphate <=> beta-D-Fructose 6-phosphate (R02740, EC 5.3.1.9). Catalysed by glucose-6-phosphate isomerase: HGI30_06770.
  alpha-D-Glucose 6-phosphate <=> D-Fructose 6-phosphate (R13199, EC 5.3.1.9). Catalysed by glucose-6-phosphate isomerase: HGI30_06770.
  D-Glucose 1-phosphate <=> ADP-glucose. ATP + D-Glucose 1-phosphate <=> Diphosphate + ADP-glucose (R00948, EC 2.7.7.27). Catalysed by glucose-1-phosphate adenylyltransferase: HGI30_06135, HGI30_09440, glgD (HGI30_09445).
  1,4-beta-D-Xylan => D-Xylose. D-Xylose + 1,4-beta-D-Xylan <=> 1,4-beta-D-Xylan + H2O (R01433, EC 3.2.1.37). Catalysed by xylan 1,4-beta-xylosidase: HGI30_05040; xylan 1,4-beta-xylosidase: HGI30_05680.
  Arabinan => L-Arabinose. Arabinan + H2O <=> Arabinan + L-Arabinose (R01762, EC 3.2.1.55). Catalysed by alpha-L-arabinofuranosidase: HGI30_10910.
  GDP-L-fucose <=> GDP-4-dehydro-6-deoxy-D-mannose. GDP-L-fucose + NADP+ <=> GDP-4-dehydro-6-deoxy-D-mannose + NADPH + H+ (R05692, EC 1.1.1.271). Catalysed by GDP-L-fucose synthase: HGI30_18350.
  D-Fructose => D-Fructose 6-phosphate. ATP + D-Fructose <=> ADP + D-Fructose 6-phosphate (R00760, EC 2.7.1.4). Catalysed by fructokinase: HGI30_04765.
  D-Glucose => alpha-D-Glucose 6-phosphate. Protein N(pi)-phospho-L-histidine + D-Glucose <=> Protein histidine + alpha-D-Glucose 6-phosphate (R02738, EC 2.7.1.199). Catalysed by sugar PTS system EIIA component: HGI30_21775.

Other genes on the map:
  HGI30_14275: N-acetylneuraminate lyase [K01639; EC 4.1.3.3]
  HGI30_19585: N-acetylneuraminate lyase [K01639; EC 4.1.3.3]
  HGI30_05275: nucleotide sugar dehydrogenase [K13015; EC 1.1.1.136]
  HGI30_07510: polysaccharide biosynthesis protein [K15894; EC 4.2.1.115]
  gmd (HGI30_18345): GDP-mannose 4,6-dehydratase [K01711; EC 4.2.1.47]

Compounds on the reference map, across all species:
UDP-glucose; D-Glucose; UDP-N-acetyl-alpha-D-glucosamine; UDP-alpha-D-galactose; D-Fructose 6-phosphate; D-Fructose; GDP-mannose; D-Glucose 1-phosphate; CMP-N-acetylneuraminate; N-Acetyl-D-glucosamine; D-Mannose; UDP-glucuronate; D-Xylose; UDP-D-xylose; D-Glucuronate; UDP-N-acetyl-D-galactosamine; D-Arabinose; L-Arabinose; alpha-D-Glucose; N-Acetylneuraminate; D-Mannose 6-phosphate; GDP-L-fucose; D-Glucosamine; D-Galacturonate; D-Glucosamine 6-phosphate; N-Acetyl-D-glucosamine 6-phosphate; GDP-glucose; alpha-D-Galactose 1-phosphate; Chitin; ADP-glucose; CDP-glucose; UDP-D-galacturonate; D-Mannose 1-phosphate; N-Acetyl-D-mannosamine; alpha-D-Glucose 6-phosphate; Pectin; Chitosan; UDP-L-arabinose; GDP-D-mannuronate; alpha-D-Galactose; Ferricytochrome b5; Ferrocytochrome b5; L-Fucose; UDP-N-acetylmuramate; N-Acetyl-D-galactosamine; UDP-N-acetyl-D-mannosamine; CDP-4-dehydro-6-deoxy-D-glucose; GDP-4-dehydro-6-deoxy-D-mannose; UDP-apiose; Chitobiose; CDP-abequose; UDP-L-rhamnose; GDP-L-galactose; 1,4-beta-D-Xylan; Arabinan; N-Acetylmuramate; GDP-6-deoxy-D-talose; L-Fucose 1-phosphate; GDP-6-deoxy-D-mannose; N-Glycoloyl-neuraminate; CDP-3,6-dideoxy-D-glucose; CDP-3,6-dideoxy-D-mannose; CMP-N-glycoloylneuraminate; UDP-alpha-D-galactofuranose; beta-L-Arabinose 1-phosphate; 1-Phospho-alpha-D-galacturonate; UDP-4-dehydro-6-deoxy-D-glucose; N-Acetyl-D-mannosamine 6-phosphate; CDP-4-dehydro-3,6-dideoxy-D-glucose; N-Acetyl-alpha-D-glucosamine 1-phosphate; UDP-N-acetyl-2-amino-2-deoxy-D-glucuronate; UDP-2-acetamido-4-dehydro-2,6-dideoxyglucose; UDP-2-acetamido-4-amino-2,4,6-trideoxy-alpha-D-glucose; UDP-N-acetyl-3-(1-carboxyvinyl)-D-glucosamine; D-Glucuronate 1-phosphate; D-Glucosaminide; alpha-D-Glucosamine 1-phosphate; UDP-N-acetyl-D-mannosaminouronate; N-Acetylneuraminate 9-phosphate; D-Galactosamine 6-phosphate; UDP-6-sulfoquinovose; UDP-N-acetyl-D-galactosaminuronic acid; GDP-L-gulose; UDP-L-Ara4N; UDP-L-Ara4FN; UDP-L-Ara4O; Undecaprenyl phosphate alpha-L-Ara4FN; Undecaprenyl phosphate alpha-L-Ara4N; alpha-D-Arabinopyranose 1-phosphate; N-Acetylmuramic acid 6-phosphate; GDP-D-arabinopyranose; CDP-4-dehydro-3,6-dideoxy-D-glucose epimer; CDP-ascarylose; UDP-4-keto-rhamnose; N-Acetyl-alpha-D-galactosamine 1-phosphate; UDP-L-arabinofuranose; UDP-2,3-diacetamido-2,3-dideoxy-alpha-D-glucuronate; UDP-2,3-diacetamido-2,3-dideoxy-alpha-D-mannuronate; 1,6-Anhydro-N-acetyl-beta-muramate; UDP-2-acetamido-2,6-dideoxy-beta-L-arabino-hexos-4-ulose; UDP-4-amino-4,6-dideoxy-N-acetyl-beta-L-altrosamine; UDP-2,4-bis(acetamido)-2,4,6-trideoxy-beta-L-altropyranose; 2,4-Bis(acetamido)-2,4,6-trideoxy-beta-L-altropyranose; Pseudaminic acid; CMP-pseudaminic acid; UDP-N,N'-diacetylbacillosamine; UDP-2-acetamido-3-amino-2,3-dideoxy-alpha-D-glucuronate; UDP-2-acetamido-2-deoxy-alpha-D-ribo-hex-3-uluronate; N,N'-Diacetyllegionaminate; CMP-N,N'-diacetyllegionaminate; 2,4-Diacetamido-2,4,6-trideoxy-D-mannopyranose; GDP-4-amino-4,6-dideoxy-alpha-D-mannose; GDP-4-acetamido-4,6-dideoxy-alpha-D-mannose; 3-Deoxy-D-glycero-D-galacto-non-2-ulopyranosonate; N-Acetylmuramic acid alpha-1-phosphate; 3-Deoxy-D-glycero-D-galacto-non-2-ulopyranosonate 9-phosphate; CMP-3-deoxy-D-glycero-D-galacto-non-2-ulopyranosonate; alpha-D-Galactosamine 1-phosphate

This pathway is Amino sugar and nucleotide sugar metabolism - Paenibacillus albicereus.
KEGG pathway palr00520
Class: Metabolism > Carbohydrate metabolism

Modules complete in this genome:
  UDP-Glc biosynthesis, Glc => UDP-Glc (M00549)
  UDP-Gal biosynthesis, Gal => UDP-Gal (M00554)
  UDP-GlcNAc biosynthesis, prokaryotes, Fru-6P => UDP-GlcNAc (M00909)
  UDP-MurNAc biosynthesis, Fru-6P => UDP-MurNAc (M00995)

Related pathways:
  Glycolysis / Gluconeogenesis; Pentose and glucuronate interconversions; Fructose and mannose metabolism; Galactose metabolism; Ascorbate and aldarate metabolism; Starch and sucrose metabolism; Polyketide sugar unit biosynthesis; Neomycin, kanamycin and gentamicin biosynthesis; Acarbose and validamycin biosynthesis; Lipopolysaccharide biosynthesis; Peptidoglycan biosynthesis
